L-histidine degradation into L-glutamate in Pseudomonas nabeulensis

Class: Amino-acid degradation. Proteins placed by automatic annotation (unreviewed entries).

Sub-pathway: N-formimidoyl-L-glutamate from L-histidine
Step 1 of 3: histidine ammonia-lyase (EC 4.3.1.3). Genes: hutH (DYL61_25985, A0A4Z0ALG9), hutH (DYL61_25990, A0A4Z0AMH0)
  L-histidine = trans-urocanate + NH4(+) [RHEA:21232]
Step 2 of 3: urocanate hydratase (EC 4.2.1.49). Genes: hutU (DYL61_26015, A0A4Z0ALH2)
  4-imidazolone-5-propanoate = trans-urocanate + H2O [RHEA:13101]
Step 3 of 3: imidazolonepropionase (EC 3.5.2.7). Genes: hutI (DYL61_25975, A0A4Z0AN60)
  4-imidazolone-5-propanoate + H2O = N-formimidoyl-L-glutamate [RHEA:23660]
